Pathway: DNA replication - Apis dorsata (giant honeybee)
KEGG pathway adr03030
Organism: Apis dorsata (giant honeybee) (Eukaryotes > Animals > Insects > Hymenoptera)
Derived from the reference map by orthology, which does not show that the pathway is active here.
Only part of this genome's gene assignments is listed here.
Class: Genetic Information Processing > Replication and repair

## Genes
* Mcm5 (102672727): DNA replication licensing factor MCM5 [K02209; EC 5.6.2.3]
* Mcm7 (102674274): DNA replication licensing factor MCM7 [K02210; EC 5.6.2.3]
* dpa (102680912): DNA replication licensing factor MCM4 [K02212; EC 5.6.2.3]
* DNApol-alpha180 (102673283): DNA polymerase alpha subunit A [K02320; EC 2.7.7.7]
* DNApol-alpha73 (102673440): DNA polymerase alpha subunit B [K02321]
* DNApol-epsilon255 (102670682): DNA polymerase epsilon subunit 1 [K02324; EC 2.7.7.7]
* DNApol-epsilon58 (102677526): DNA polymerase epsilon subunit 2 [K02325; EC 2.7.7.7]
* Chrac-14 (102680592): DNA polymerase epsilon subunit 3 [K02326; EC 2.7.7.7]
* DNApol-delta (102681813): DNA polymerase delta subunit 1 [K02327; EC 2.7.7.7]
* Mcm2 (102679984): DNA replication licensing factor MCM2 [K02540; EC 5.6.2.3]
* Mcm3 (102676950): DNA replication licensing factor MCM3 [K02541; EC 5.6.2.3]
* Mcm6 (102678445): DNA replication licensing factor MCM6 [K02542; EC 5.6.2.3]
* DNApol-alpha50 (102672243): DNA primase small subunit [K02684; EC 2.7.7.102]
* mtSSB (102670583): single-strand DNA-binding protein [K03111]
* rnh1 (102677985): ribonuclease HI [K03469; EC 3.1.26.4]
* 102673627: DNA polymerase delta subunit 3 [K03504]
* PolE4 (102681465): DNA polymerase epsilon subunit 4 [K03506; EC 2.7.7.7]
* Fen1 (102673911): flap endonuclease-1 [K04799; EC 3.1.-.-]
* PCNA (102673487): proliferating cell nuclear antigen [K04802]
* RpA-70 (102676066): replication factor A1 [K07466]
* 102676744: replication factor A3 [K10740]
* Dna2 (102673132): DNA replication ATP-dependent helicase/nuclease Dna2 [K10742; EC 5.6.2.3, 3.1.-.-]
* 102680152: ribonuclease H2 subunit A [K10743; EC 3.1.26.4]
* 102674538: ribonuclease H2 subunit B [K10744]
* 102678351: ribonuclease H2 subunit C [K10745]
* DNAlig1 (102670604): DNA ligase 1 [K10747; EC 6.5.1.1, 6.5.1.6, 6.5.1.7]
* Gnf1 (102673880): replication factor C subunit 1 [K10754]
* RfC4 (102679212): replication factor C subunit 2 [K10755]
